Myo-inositol degradation into acetyl-CoA in Cohnella zeiphila

Class: Polyol metabolism. Proteins placed by automatic annotation (unreviewed entries).

Sub-pathway: acetyl-CoA from myo-inositol
Step 5 of 7: 5-dehydro-2-deoxygluconokinase (EC 2.7.1.92). Genes: iolC (H7C18_28255, A0A7X0SRH9)
  5-dehydro-2-deoxy-D-gluconate + ATP = 6-phospho-5-dehydro-2-deoxy-D-gluconate + ADP + H(+) [RHEA:13497]
Step 7 of 7: methylmalonate-semialdehyde dehydrogenase (CoA acylating) (EC 1.2.1.27). Genes: iolA (H7C18_28260, A0A7X0VYA9)
  2-methyl-3-oxopropanoate + NAD(+) + CoA + H2O = propanoyl-CoA + hydrogencarbonate + NADH + H(+) [RHEA:20804]
  3-oxopropanoate + NAD(+) + CoA + H2O = hydrogencarbonate + acetyl-CoA + NADH + H(+) [RHEA:76615]
